Organism: Medicago truncatula
Source: MapMan bin assignment (PLAZA 5.0)

Component MPC1 (1):
Medtr1g112340

Component MPC2 (2):
Medtr2g025470, Medtr2g025480

MapMan bin: Solute transport > carrier-mediated transport > MPC pyruvate carrier complex
Identifier: 24.2.22
Parent bin: Solute transport > carrier-mediated transport
Child terms with annotated genes: Solute transport > carrier-mediated transport > MPC pyruvate carrier complex > component MPC1 (1); Solute transport > carrier-mediated transport > MPC pyruvate carrier complex > component MPC2 (2)
